Galactose metabolism in Gelidibacter maritimus

Class: Carbohydrate metabolism. Proteins placed by automatic annotation (unreviewed entries).

Member: UDP-glucose--hexose-1-phosphate uridylyltransferase (EC 2.7.7.12). Genes: H3Z82_05540 (A0A7W2R2U7)
  alpha-D-galactose 1-phosphate + UDP-alpha-D-glucose = alpha-D-glucose 1-phosphate + UDP-alpha-D-galactose [RHEA:13989]
Member: UDP-glucose 4-epimerase (EC 5.1.3.2). Genes: galE (H3Z82_06120, A0A7W2M423)
  UDP-alpha-D-glucose = UDP-alpha-D-galactose [RHEA:22168]
